Phosphatidylethanolamine biosynthesis in Williamsia limnetica

Class: Phospholipid metabolism. Proteins placed by automatic annotation (unreviewed entries).

Sub-pathway: phosphatidylethanolamine from CDP-diacylglycerol
Step 2 of 2: phosphatidylserine decarboxylase (EC 4.1.1.65). Genes: psd (DFR67_10714, A0A318RP94)
  a 1,2-diacyl-sn-glycero-3-phospho-L-serine + H(+) = a 1,2-diacyl-sn-glycero-3-phosphoethanolamine + CO2 [RHEA:20828]
